L-alanine degradation via dehydrogenase pathway in Paenibacillus lemnae

Class: Amino-acid degradation. Proteins placed by automatic annotation (unreviewed entries).

Sub-pathway: NH(3) and pyruvate from L-alanine
Step 1 of 1: alanine dehydrogenase (EC 1.4.1.1). Genes: ald (HII30_05205, A0A848M3M0)
  L-alanine + NAD(+) + H2O = pyruvate + NH4(+) + NADH + H(+) [RHEA:18405]
